A KEGG organism pathway
Organism: Myxococcus faecalis (Prokaryotes > Bacteria > Myxococcota > Myxococcus)
The steps and any description are KEGG's general ones. This genome's genes are matched to them by orthology.
Only part of this genome's gene assignments is listed here.

Reactions
* Cholesterol => Cholest-4-en-3-one. Cholesterol + Oxygen <=> Cholest-4-en-3-one + Hydrogen peroxide (R01459, EC 1.1.3.6). Catalysed by cholesterol oxidase: VZP55_02485, VZP55_23170.

Name of this pathway: Steroid degradation - Myxococcus faecalis
KEGG pathway mfae00984
Class: Metabolism > Xenobiotics biodegradation and metabolism
